Protoporphyrin-IX biosynthesis in Acinetobacter baumannii AB0057

Class: Porphyrin-containing compound metabolism. Proteins placed by automatic annotation (unreviewed entries).

Sub-pathway: coproporphyrinogen-III from 5-aminolevulinate
Step 1 of 4: porphobilinogen synthase (EC 4.2.1.24). Genes: AB57_0954 (A0A7U4DG86)
  2 5-aminolevulinate = porphobilinogen + 2 H2O + H(+) [RHEA:24064]
Step 2 of 4: hydroxymethylbilane synthase (EC 2.5.1.61). Genes: hemC (AB57_0350, A0A7U4DFF3)
  4 porphobilinogen + H2O = hydroxymethylbilane + 4 NH4(+) [RHEA:13185]
Step 3 of 4: uroporphyrinogen-III synthase (EC 4.2.1.75). Genes: AB57_0351 (A0A7U4DFC1)
  hydroxymethylbilane = uroporphyrinogen III + H2O [RHEA:18965]

Sub-pathway: protoporphyrin-IX from protoporphyrinogen-IX
Step 1 of 1. Genes: AB57_0908 (A0A7U4DG37)
  protoporphyrinogen IX + 3 A = protoporphyrin IX + 3 AH2 [RHEA:62000]
